One subsystem of Lactobacillus acidifarinae DSM 19394 (Tjmoutinho/Lactobacillus), a genome-scale metabolic model of Levilactobacillus acidifarinae DSM 19394 = JCM 15949: 3 reactions and 2 genes.
The model file names no subsystems; reactions are grouped by the subsystem or pathway that their identifiers have in BiGG, VMH, KEGG or MetaCyc, so a group may be only a fragment of its pathway.

- L-Malate <-> H2O + Fumarate in the cytosol. (S)-malate hydro-lyase (fumarate-forming) (EC 4.2.1.2), encoded by 1423715_._3_._peg_._1598.
- Isocitrate <-> H2O + cis-Aconitate in the cytosol. isocitrate hydro-lyase (cis-aconitate-forming) (EC 4.2.1.3), encoded by 1423715_._3_._peg_._1616.
- Citrate <-> H2O + cis-Aconitate in the cytosol. citrate hydro-lyase (cis-aconitate-forming) (EC 4.2.1.3, 4.2.1.4), encoded by 1423715_._3_._peg_._1616.

Genes: 1423715_._3_._peg_._1598, 1423715_._3_._peg_._1616

Subsystem: Citrate cycle (TCA cycle)